# Carbon fixation pathways in prokaryotes - Kosakonia cowanii
KEGG pathway kco00720
Organism: Kosakonia cowanii (Prokaryotes > Bacteria > Enterobacteria > Kosakonia)
The steps and any description are KEGG's general ones. This genome's genes are matched to them by orthology.
Class: Metabolism > Energy metabolism

Carbon fixation is an important pathway for autotrophs living in various environments. Plants and cyanobacteria fix CO2 as organic compounds using solar energy mainly by the reductive pentose phosphate cycle (also called Calvin cycle, Calvin-Benson cycle, or Calvin-Benson-Bassham cycle). There are, at least, five additional carbon fixation pathways known to exist in autotrophic bacteria and archaea, which differ in reducing compounds, energy source, and oxygen sensitivity of enzymes. (i) The reductive citric acid cycle (Arnon-Buchanan cycle) is found in microaerophiles and anaerobes, such as green sulfur bacteria. In one complete turn of this cycle, four molecules of CO2 are fixed by the enzymes that are sensitive to oxygen, resulting in the production of one molecule of oxaloacetate, which is itself an intermediate of the cycle. (ii) The reductive acetyl-CoA pathway (Wood-Ljungdahl pathway) is found in strictly anaerobic bacteria and archaea (Proteobacteria, Planctomycetes, Spirochaetes, and Euryarchaeota), some of which are methane-forming. A bifunctional enzyme, carbon monoxide dehydrogenase/acetyl-CoA synthase, catalyzes the reactions from CO2 to CO and from CO2 to a methyl group, and then to generate acetyl-CoA. (iii) The 3-hydroxypropionate bicycle is found in some green non-sulphur bacteria of the family Chloroflexaceae. In one complete turn of this bicycle, three molecules of bicarbonate are converted into one molecule of pyruvate. In addition, this bicycle provides the secondary benefit of useful intermediates for biosynthesis: acetyl-CoA, glyoxylate, and succinyl-CoA. (iv) The hydroxypropionate-hydroxybutyrate cycle is found in aerobic Crenarchaeota, Acidianus, Metallosphaera, and Sulfolobales. Some of the intermediates and the carboxylation reactions are the same as in the 3-hydroxypropionate bicycle. One complete turn of this cycle generates two molecules of acetyl-CoA, one of which is reutilized in the the cycle and the other is removed for cell material biosynthesis. (v) The dicarboxylate-hydroxybutyrate cycle was named after its intermediates: succinate (a kind of dicarboxylate) and hydroxybutyrate. This cycle has been found only in Ignicoccus hospitals, a strictly anaerobic hyperthermophilic archaea. Recent genome study suggests that this cycle may exist in Desulfurococcales (to which Ignicoccus belongs) and Thermoproteales (a taxon close to the origin of archaea). The first half of the cycle, from acetyl-CoA to succinate-CoA, corresponds to the reductive citric acid cycle and the latter half of the cycle, from succinate-CoA to two molecules of acetyl-CoA, corresponds to the hydroxypropionate-hydroxybutyrate cycle.

## Reactions
  Succinate <=> Fumarate. Quinone + Succinate <=> Hydroquinone + Fumarate (R02164, EC 1.3.5.1). Catalysed by succinate dehydrogenase flavoprotein subunit: BWI95_12390; succinate dehydrogenase iron-sulfur subunit: sdhB (BWI95_12395); succinate dehydrogenase cytochrome b subunit: sdhC (BWI95_12380); succinate dehydrogenase membrane anchor subunit: BWI95_12385; succinate dehydrogenase flavoprotein subunit: BWI95_03445; succinate dehydrogenase iron-sulfur subunit: BWI95_03450; succinate dehydrogenase subunit C: BWI95_03455.
  Fumarate <=> (S)-Malate. (S)-Malate <=> Fumarate + H2O (R01082, EC 4.2.1.2). Catalysed by fumarate hydratase D: BWI95_15155; fumarate hydratase, class I: BWI95_15620, BWI95_18215; fumarate hydratase, class II: BWI95_15625.
  Acetyl-CoA => Pyruvate. 2 Reduced ferredoxin + Acetyl-CoA + CO2 + 2 H+ <=> 2 Oxidized ferredoxin + Pyruvate + CoA (R01196, EC 1.2.7.1). Catalysed by pyruvate-ferredoxin/flavodoxin oxidoreductase: BWI95_16895.
  Acetyl-CoA => Pyruvate. Pyruvate + CoA + Oxidized flavodoxin <=> Acetyl-CoA + CO2 + Reduced flavodoxin (R10866, EC 1.2.8.1). Catalysed by pyruvate-ferredoxin/flavodoxin oxidoreductase: BWI95_16895.
  Pyruvate => Phosphoenolpyruvate. ATP + Pyruvate + H2O <=> AMP + Phosphoenolpyruvate + Orthophosphate (R00199, EC 2.7.9.2). Catalysed by pyruvate, water dikinase: BWI95_15245.
  Phosphoenolpyruvate => Oxaloacetate. Orthophosphate + Oxaloacetate <=> H2O + Phosphoenolpyruvate + CO2 (R00345, EC 4.1.1.31). Catalysed by phosphoenolpyruvate carboxylase: BWI95_00920.
  Oxaloacetate => (S)-Malate. (S)-Malate + NAD+ <=> Oxaloacetate + NADH + H+ (R00342, EC 1.1.1.37). Catalysed by malate dehydrogenase: BWI95_07520.

## Other genes on the map
  [EC:4.2.1.2]

## Modules complete in this genome
  Phosphate acetyltransferase-acetate kinase pathway, acetyl-CoA => acetate (M00579)
